# Cyanoamino acid metabolism - Allostella vacuolata
KEGG pathway svc00460
Organism: Allostella vacuolata (Prokaryotes > Bacteria > Alphaproteobacteria > Allostella)
Derived from the reference map by orthology, which does not show that the pathway is active here.
Class: Metabolism > Metabolism of other amino acids

[Reactions]
  L-Asparagine => L-Aspartate. L-Asparagine + H2O <=> L-Aspartate + Ammonia (R00485, EC 3.5.1.1). Catalysed by L-asparaginase: ansZ (STVA_38270).
  3-Cyano-L-alanine => gamma-Glutamyl-beta-cyanoalanine. 3-Cyano-L-alanine + L-Glutamate <=> gamma-Glutamyl-beta-cyanoalanine + H2O (R03970, EC 2.3.2.2). Catalysed by gamma-glutamyltranspeptidase / glutathione hydrolase: STVA_48320, STVA_20630, ggt_2 (STVA_06750), ggt_3 (STVA_13710), STVA_13880, ggt_4 (STVA_21290), ggt_7 (STVA_43110), ggt_1 (STVA_02860), ggt_5 (STVA_25110), STVA_10970, ggt_6 (STVA_40080), STVA_47560, STVA_40800.
  3-Aminopropiononitrile => gamma-Glutamyl-beta-aminopropiononitrile. 3-Aminopropiononitrile + L-Glutamate <=> gamma-Glutamyl-beta-aminopropiononitrile + H2O (R03971, EC 2.3.2.2). Catalysed by gamma-glutamyltranspeptidase / glutathione hydrolase: STVA_48320, STVA_20630, ggt_2, ggt_3, STVA_13880, ggt_4, ggt_7, ggt_1, ggt_5, STVA_10970, ggt_6, STVA_47560, STVA_40800.
  Dhurrin => (S)-4-Hydroxymandelonitrile. Dhurrin + H2O <=> (S)-4-Hydroxymandelonitrile + beta-D-Glucose (R10035, EC 3.2.1.21). Catalysed by beta-glucosidase: STVA_10650.
  Glycine <=> L-Serine. 5,10-Methylenetetrahydrofolate + Glycine + H2O <=> Tetrahydrofolate + L-Serine (R00945, EC 2.1.2.1). Catalysed by glycine hydroxymethyltransferase: glyA_2 (STVA_31180), glyA_1 (STVA_11760).
  Prunasin => Mandelonitrile. Prunasin + H2O <=> Mandelonitrile + D-Glucose (R02558, EC 3.2.1.21). Catalysed by beta-glucosidase: STVA_10650.
  Amygdalin => Prunasin. Prunasin + D-Glucose <=> Amygdalin + H2O (R02985, EC 3.2.1.21). Catalysed by beta-glucosidase: STVA_10650.
  Lotaustralin => (2R)-2-Hydroxy-2-methylbutanenitrile. Lotaustralin + H2O <=> (2R)-2-Hydroxy-2-methylbutanenitrile + beta-D-Glucose (R10039, EC 3.2.1.21). Catalysed by beta-glucosidase: STVA_10650.
  Linamarin => Acetone cyanohydrin. Linamarin + H2O <=> Acetone cyanohydrin + beta-D-Glucose (R10040, EC 3.2.1.21). Catalysed by beta-glucosidase: STVA_10650.
